Transport, Outer Membrane Porin in Desulfuromonas soudanensis WTL
Subsystem of EMBL GEMs Desulfuromonas soudanensis WTL, a genome-scale metabolic model of Desulfuromonas soudanensis WTL. It holds 57 reactions and 3 genes.
The model file names no subsystems; reactions are grouped by the subsystem or pathway that their identifiers have in BiGG, VMH, KEGG or MetaCyc, so a group may be only a fragment of its pathway.

1. 4-hydroxy-benzyl alcohol transport via diffusion (extracellular to periplasm) (4HBAtex)
   4-Hydroxy-benzyl alcohol [extracellular space] ⇌ 4-Hydroxy-benzyl alcohol [periplasm]
   Genes: WP_053549594.1 or WP_053550751.1

2. LalaDgluMdapDala (pentapeptide) transport via diffusion (extracellular to periplasm) (4PEPTtex)
   L-alanine-D-glutamate-meso-2,6-diaminoheptanedioate-D-alanine [extracellular space] ⇌ L-alanine-D-glutamate-meso-2,6-diaminoheptanedioate-D-alanine [periplasm]

3. Acetate transport via diffusion (extracellular to periplasm) (ACtex)
   Acetate [extracellular space] ⇌ Acetate [periplasm]
   Genes: WP_053549594.1 or WP_053550751.1

4. Adenine transport via diffusion (extracellular to periplasm) (ADEtex)
   Adenine [extracellular space] ⇌ Adenine [periplasm]

5. D-alanyl-D-alanine (DalaDala) transport via diffusion (extracellular to periplasm) (ALAALAtex)
   D-Alanyl-D-alanine [extracellular space] ⇌ D-Alanyl-D-alanine [periplasm]

6. GlcNAc-anhMurNAc transport via diffusion (extracellular to periplasm) (ANHGMtex)
   N-Acetyl-D-glucosamine(anhydrous)N-Acetylmuramic acid [extracellular space] ⇌ N-Acetyl-D-glucosamine(anhydrous)N-Acetylmuramic acid [periplasm]

7. Arsenite transport via diffusion (extracellular to periplasm) (ASO3tex)
   Arsenite [extracellular space] ⇌ Arsenite [periplasm]

8. L-aspartate transport via diffusion (extracellular to periplasm) (ASPtex)
   L-Aspartate [extracellular space] ⇌ L-Aspartate [periplasm]

9. Butyrate transport via diffusion (extracellular to periplasm) (BUTtex)
   Butyrate (n-C4:0) [extracellular space] ⇌ Butyrate (n-C4:0) [periplasm]
   Genes: WP_053549594.1 or WP_053550751.1

10. Calcium (Ca+2) transport via diffusion (extracellular to periplasm) (CA2tex), EC 3.6.3.8
   Calcium [extracellular space] ⇌ Calcium [periplasm]
   Genes: WP_053549594.1 or WP_053550751.1

11. Cadmium (Cd+2) transport via diffusion (extracellular to periplasm) (CD2tex)
   Cadmium [extracellular space] ⇌ Cadmium [periplasm]
   Genes: WP_053549594.1 or WP_053550751.1

12. Chloride (Cl-1) transport via diffusion (extracellular to periplasm) (CLtex)
   Chloride [extracellular space] ⇌ Chloride [periplasm]
   Genes: WP_053549594.1 or WP_053550751.1

13. CO2 transport via diffusion (extracellular to periplasm) (CO2tex)
   CO2 [extracellular space] ⇌ CO2 [periplasm]
   Genes: WP_053549594.1 or WP_053550751.1

14. Cobalt (Co+2) transport via diffusion (extracellular to periplasm) (COBALT2tex)
   Co2+ [extracellular space] ⇌ Co2+ [periplasm]
   Genes: WP_053549594.1 or WP_053550751.1

15. Copper (Cu+2) transport via diffusion (extracellular to periplasm) (CU2tex)
   Cu2+ [extracellular space] ⇌ Cu2+ [periplasm]
   Genes: WP_053549594.1 or WP_053550751.1

16. Copper (Cu+1) transport via diffusion (extracellular to periplasm) (CUtex)
   Cu+ [extracellular space] ⇌ Cu+ [periplasm]
   Genes: WP_053549594.1 or WP_053550751.1

17. D-Alanine transport via diffusion (extracellular to periplasm) (DALAtex)
   D-Alanine [extracellular space] ⇌ D-Alanine [periplasm]

18. Decanoate transport via diffusion (extracellular to periplasm) (DCAtex)
   Decanoate (n-C10:0) [extracellular space] ⇌ Decanoate (n-C10:0) [periplasm]

19. Ethanol transport via diffusion (extracellular to periplasm) (ETOHtex)
   Ethanol [extracellular space] ⇌ Ethanol [periplasm]
   Genes: WP_053549594.1 or WP_053550751.1

20. Iron (II) transport via diffusion (extracellular to periplasm) (FE2tex)
   Fe2+ [extracellular space] ⇌ Fe2+ [periplasm]
   Genes: WP_053549594.1 or WP_053550751.1

21. Iron (III) transport via diffusion (extracellular to periplasm) (FE3tex)
   Fe3+ [extracellular space] ⇌ Fe3+ [periplasm]
   Genes: WP_053549594.1 or WP_053550751.1

22. Formate transport via diffusion (extracellular to periplasm) (FORtex)
   Formate [extracellular space] ⇌ Formate [periplasm]
   Genes: WP_053549594.1 or WP_053550751.1

23. Glycero-3-phosphoethanolamine transport via diffusion (extracellular to periplasm) (G3PEtex)
   Sn-Glycero-3-phosphoethanolamine [extracellular space] ⇌ Sn-Glycero-3-phosphoethanolamine [periplasm]

24. D-glucuronat transport via diffusion (extracellular to periplasm) (GLCURtex)
   D-Glucuronate [extracellular space] ⇌ D-Glucuronate [periplasm]
   Genes: WP_053549594.1 or WP_053550751.1

25. Glycolate transport via diffusion (extracellular to periplasm) (GLYCLTtex)
   Glycolate [extracellular space] ⇌ Glycolate [periplasm]

26. Glycerol transport via diffusion (extracellular to periplasm) (GLYCtex)
   Glycerol [extracellular space] ⇌ Glycerol [periplasm]
   Genes: WP_053549594.1 or WP_053550751.1

27. H2O transport via diffusion (extracellular to periplasm) (H2Otex)
   H2O [extracellular space] ⇌ H2O [periplasm]
   Genes: WP_053549594.1 or WP_053550751.1 or WP_082350998.1 (can also be spontaneous)

28. H2s transport via diffusion (extracellular to periplasm) (H2Stex)
   Hydrogen sulfide [extracellular space] ⇌ Hydrogen sulfide [periplasm]

29. Hydrogen transport via diffusion (extracellular to periplasm) (H2tex)
   H2 [extracellular space] ⇌ H2 [periplasm]
   Genes: WP_053549594.1 or WP_053550751.1

30. Proton transport via diffusion (extracellular to periplasm) (Htex)
   H+ [extracellular space] ⇌ H+ [periplasm]
   Genes: WP_053549594.1 or WP_053550751.1

31. Hypoxanthine transport via diffusion (extracellular to periplasm) (HYXNtex)
   Hypoxanthine [extracellular space] ⇌ Hypoxanthine [periplasm]
   Genes: WP_053549594.1 or WP_053550751.1

32. L-isoleucine transport via diffusion (extracellular to periplasm) (ILEtex)
   L-Isoleucine [extracellular space] ⇌ L-Isoleucine [periplasm]
   Genes: WP_053549594.1 or WP_053550751.1

33. Potassium transport via diffusion (extracellular to periplasm) (Ktex)
   Potassium [extracellular space] ⇌ Potassium [periplasm]
   Genes: WP_053549594.1 or WP_053550751.1

34. L-leucine transport via diffusion (extracellular to periplasm) (LEUtex)
   L-Leucine [extracellular space] ⇌ L-Leucine [periplasm]
   Genes: WP_053549594.1 or WP_053550751.1

35. Malate transport via diffusion (extracellular to periplasm) (MALtex)
   L-Malate [extracellular space] ⇌ L-Malate [periplasm]

36. Methanol transport via diffusion (extracellular to periplasm) (MEOHtex)
   Methanol [extracellular space] ⇌ Methanol [periplasm]
   Genes: WP_053549594.1 or WP_053550751.1

37. Magnesium (Mg+2) transport via diffusion (extracellular to periplasm) (MG2tex)
   Magnesium [extracellular space] ⇌ Magnesium [periplasm]
   Genes: WP_053549594.1 or WP_053550751.1

38. Manganese (Mn+2) transport via diffusion (extracellular to periplasm) (MNtex)
   Mn2+ [extracellular space] ⇌ Mn2+ [periplasm]
   Genes: WP_053549594.1 or WP_053550751.1

39. Molybdate transport via diffusion (extracellular to periplasm) (MOBDtex)
   Molybdate [extracellular space] ⇌ Molybdate [periplasm]
   Genes: WP_053549594.1 or WP_053550751.1

40. Methanesulfonate transport via diffusion (extracellular to periplasm) (MSO3tex)
   Methanesulfonate [extracellular space] ⇌ Methanesulfonate [periplasm]
   Genes: WP_053549594.1 or WP_053550751.1

41. Nitrious oxide transport via diffusion (extracellular to periplasm) (N2Otex)
   Nitrous oxide [extracellular space] ⇌ Nitrous oxide [periplasm]

42. Sodium transport via diffusion (extracellular to periplasm) (NAtex)
   Sodium [extracellular space] ⇌ Sodium [periplasm]
   Genes: WP_053549594.1 or WP_053550751.1

43. Ammonia transport via diffusion (extracellular to periplasm) (NH4tex)
   Ammonium [extracellular space] ⇌ Ammonium [periplasm]
   Genes: WP_053549594.1 or WP_053550751.1 (can also be spontaneous)

44. Nickel transport via diffusion (extracellular to periplasm) (NI2tex)
   Nickel [extracellular space] ⇌ Nickel [periplasm]
   Genes: WP_053549594.1 or WP_053550751.1

45. Nitrite transport via diffusion (extracellular to periplasm) (NO2tex)
   Nitrite [extracellular space] ⇌ Nitrite [periplasm]
   Genes: WP_053549594.1 or WP_053550751.1

46. Nitrate transport via diffusion (extracellular to periplasm) (NO3tex)
   Nitrate [extracellular space] ⇌ Nitrate [periplasm]
   Genes: WP_053549594.1 or WP_053550751.1

47. Octanoate transport via diffusion (extracellular to periplasm) (OCTAtex)
   Octanoate (n-C8:0) [extracellular space] ⇌ Octanoate (n-C8:0) [periplasm]

48. Phosphate transport via diffusion (extracellular to periplasm) (PItex)
   Phosphate [extracellular space] ⇌ Phosphate [periplasm]
   Genes: WP_053549594.1 or WP_053550751.1

49. Propionate transport via diffusion (PPAtex)
   Propionate (n-C3:0) [extracellular space] ⇌ Propionate (n-C3:0) [periplasm]
   Genes: WP_053549594.1 or WP_053550751.1

50. L-Prolinylglycine transport via diffusion (extracellular to periplasm) (PROGLYtex)
   L-Prolinylglycine [extracellular space] ⇌ L-Prolinylglycine [periplasm]

51. Pyruvate transport via diffusion (extracellular to periplasm) (PYRtex)
   Pyruvate [extracellular space] ⇌ Pyruvate [periplasm]
   Genes: WP_053549594.1 or WP_053550751.1

52. Sulfite transport via diffusion (extracellular to periplasm) (SO3tex)
   Sulfite [extracellular space] ⇌ Sulfite [periplasm]
   Genes: WP_053549594.1 or WP_053550751.1

53. Sulfate transport via diffusion (extracellular to periplasm) (SO4tex)
   Sulfate [extracellular space] ⇌ Sulfate [periplasm]
   Genes: WP_053549594.1 or WP_053550751.1

54. Succinate transport via diffusion (extracellular to periplasm) (SUCCtex)
   Succinate [extracellular space] ⇌ Succinate [periplasm]

55. Thiosulfate transport via diffusion (extracellular to periplasm) (TSULtex)
   Thiosulfate [extracellular space] ⇌ Thiosulfate [periplasm]
   Genes: WP_053549594.1 or WP_053550751.1

56. L-valine transport via diffusion (extracellular to periplasm) (VALtex)
   L-Valine [extracellular space] ⇌ L-Valine [periplasm]
   Genes: WP_053549594.1 or WP_053550751.1

57. Zinc (Zn+2) transport via diffusion (extracellular to periplasm) (Zn2tex)
   Zinc [extracellular space] ⇌ Zinc [periplasm]
   Genes: WP_053549594.1 or WP_053550751.1

Genes: WP_053549594.1, WP_053550751.1, WP_082350998.1